jasmonic acid biosynthesis

Organism: Zea mays Ms71
Source: MaizeGDB_E2P2_Ms71 E2P2 pathway table (computationally predicted pathway/genome database)

Identifier: PWY-735
Synonyms: jasmonate biosynthesis
Pathway class: Jasmonate Biosynthesis; Fatty Acid Derivative Biosynthesis
Evidence in the reference record: computational

Summary (from the reference record of this pathway):
Jasmonic acid (JA), its cyclic precursors and derivatives are collectively referred to as jasmonates (JAs). Jasmonates are important intracellular regulators mediating diverse developmental processes, such as seed germination, flower and fruit development, leaf abscission, and senescence [PMID 11607536]. In addition, jasmonates induce plant defense responses against a group of pathogens [PMID 10066616] and mechanical or herbivorous insect-driven wounding [PMID 1594598]. JA biosynthesis starts with the conversion of linolenate to 12-oxo-phytodienoate (OPDA) in the chloroplast, by sequential actions of lipoxygenase (LOX), allene oxide synthase (AOS) and allene oxide cyclase (AOC). OPDA once formed in the chloroplast needs to be transported into the peroxisome where it is reduced by OPDA reductase to give rise to 3-oxo-2(cis-2'-pentenyl)-cyclopentane-1-octanoate (OPC8). OPC8, in its CoA form, is converted to JA by shortening six carbons from the octanoate side chain via three cycles of beta oxidation. The final steps of JA synthesis is catalyzed by three core enzymes of the beta-oxidation cycle, acyl-CoA oxidase (ACX), multifunctional protein containing 2-trans-enoyl-CoA hydratase and 3-hydroxyacyl-CoA dehydrogenase activities, and 3-ketoacyl-CoA thiolase (KAT). JA biosynthesis is regulated at the transcriptional level. Strong correlation of gene expression of the Arabidopsis OPR3 (At2g06050) with 13-LOX (At1g72520, At1g17420), AOC (At3g25780), AOS (At5g42650) and OPCL1 (At1g20510) was reported in [PMID 16963437].

Reaction steps:
1. dioxygen + α-linolenate => 13(S)-HPOTE (EC 1.13.11.12; RXN-1321)
   enzyme: linoleate 13S-lipoxygenase, encoded by Zm00035ab006380, Zm00035ab036180, Zm00035ab069080, Zm00035ab084090, Zm00035ab212780, Zm00035ab244530, Zm00035ab244540, Zm00035ab440260
2. 13(S)-HPOTE => H2O + (9Z,13S,15Z)-12,13-epoxyoctadeca-9,11,15-trienoate (EC 4.2.1.92; RXN1F-19)
   enzyme: hydroperoxide dehydratase, encoded by Zm00035ab009950, Zm00035ab060170, Zm00035ab211930, Zm00035ab220890, Zm00035ab414310
3. (9Z,13S,15Z)-12,13-epoxyoctadeca-9,11,15-trienoate => 12-oxo-cis-10,15-phytodienoate (EC 5.3.99.6; ALLENE-OXIDE-CYCLASE-RXN)
   enzyme: allene-oxide cyclase, encoded by Zm00035ab021220, Zm00035ab408160
4. H+ + NADPH + 12-oxo-cis-10,15-phytodienoate => NADP+ + 3-oxo-2-(cis-2'-pentenyl)-cyclopentane-1-octanoate (EC 1.3.1.42; 12-OXOPHYTODIENOATE-REDUCTASE-RXN)
   enzyme: 12-oxophytodienoate reductase, encoded by Zm00035ab041350, Zm00035ab084500, Zm00035ab135960, Zm00035ab182440, Zm00035ab290020, Zm00035ab369710, Zm00035ab386860, Zm00035ab386890
5. 3-oxo-2-(cis-2'-pentenyl)-cyclopentane-1-octanoate + coenzyme A + ATP => 3-oxo-2-(cis-2'-pentenyl)-cyclopentane-1-octanoyl-CoA + AMP + diphosphate (EC 6.2.1; RXN-10695)
   no enzyme is linked to this step in the database
6. 3-oxo-2-(cis-2'-pentenyl)-cyclopentane-1-octanoyl-CoA + dioxygen => 3-oxo-2-(cis-2'-pentenyl)-cyclopentane-1-(E-octa-2-enoyl)-CoA + hydrogen peroxide (EC 1.3.3.6; RXN-10696)
   enzyme: acyl-CoA oxidase, encoded by Zm00035ab017600, Zm00035ab017610, Zm00035ab085730, Zm00035ab085740, Zm00035ab127150, Zm00035ab152580, Zm00035ab172580, Zm00035ab175220, Zm00035ab269980, Zm00035ab292910, Zm00035ab390060, Zm00035ab393770, Zm00035ab462510
7. 3-oxo-2-(cis-2'-pentenyl)-cyclopentane-1-(E-octa-2-enoyl)-CoA + H2O => 3-oxo-2-(cis-2'-pentenyl)-cyclopentane-1-(3R-hydroxyoctanoyl)-CoA (EC 4.2.1.17; RXN-10697)
   enzyme: enoyl-CoA hydratase, encoded by Zm00035ab023500, Zm00035ab119390, Zm00035ab119540, Zm00035ab119570, Zm00035ab210260, Zm00035ab245540, Zm00035ab245550, Zm00035ab258430, Zm00035ab258440, Zm00035ab296750, Zm00035ab331410, Zm00035ab353570
8. NAD+ + 3-oxo-2-(cis-2'-pentenyl)-cyclopentane-1-(3R-hydroxyoctanoyl)-CoA => NADH + H+ + 3-oxo-2-(cis-2'-pentenyl)-cyclopentane-1-(3-oxooctanoyl)-CoA (EC 1.1.1.35; RXN-10698)
   enzyme: 3-hydroxyacyl-CoA dehydrogenase, encoded by Zm00035ab210260, Zm00035ab245540, Zm00035ab245550, Zm00035ab296750, Zm00035ab353570, Zm00035ab383310
9. 3-oxo-2-(cis-2'-pentenyl)-cyclopentane-1-(3-oxooctanoyl)-CoA + coenzyme A => 3-oxo-2-(cis-2'-pentenyl)-cyclopentane-1-hexanoyl-CoA + acetyl-CoA (EC 2.3.1.16; RXN-10699)
   enzyme: acetyl-CoA C-acyltransferase, encoded by Zm00035ab060980, Zm00035ab180710, Zm00035ab229470, Zm00035ab238680, Zm00035ab245650, Zm00035ab269150, Zm00035ab360000
10. 3-oxo-2-(cis-2'-pentenyl)-cyclopentane-1-hexanoyl-CoA + dioxygen => 3-oxo-2-(cis-2'-pentenyl)-cyclopentane-1-(E-hexa-2-enoyl)-CoA + hydrogen peroxide (EC 1.3.3.6; RXN-10706)
   no enzyme is linked to this step in the database
11. 3-oxo-2-(cis-2'-pentenyl)-cyclopentane-1-(E-hexa-2-enoyl)-CoA + H2O => 3-oxo-2-(cis-2'-pentenyl)-cyclopentane-1-(3R-hydroxyhexanoyl)-CoA (EC 4.2.1.17; RXN-10704)
   no enzyme is linked to this step in the database
12. NAD+ + 3-oxo-2-(cis-2'-pentenyl)-cyclopentane-1-(3R-hydroxyhexanoyl)-CoA => NADH + H+ + 3-oxo-2-(cis-2'-pentenyl)-cyclopentane-1-(3-oxohexanoyl)-CoA (EC 1.1.1.35; RXN-10702)
   no enzyme is linked to this step in the database
13. 3-oxo-2-(cis-2'-pentenyl)-cyclopentane-1-(3-oxohexanoyl)-CoA + coenzyme A => 3-oxo-2-(cis-2'-pentenyl)-cyclopentane-1-butanoyl-CoA + acetyl-CoA (EC 2.3.1.16; RXN-10700)
   no enzyme is linked to this step in the database
14. 3-oxo-2-(cis-2'-pentenyl)-cyclopentane-1-butanoyl-CoA + dioxygen => 3-oxo-2-(cis-2'-pentenyl)-cyclopentane-1-(E-buta-2-enoyl)-CoA + hydrogen peroxide (EC 1.3.3.6; RXN-10707)
   no enzyme is linked to this step in the database
15. 3-oxo-2-(cis-2'-pentenyl)-cyclopentane-1-(E-buta-2-enoyl)-CoA + H2O => 3-oxo-2-(cis-2'-pentenyl)-cyclopentane-1-(3R-hydroxybutanoyl)-CoA (EC 4.2.1.17; RXN-10705)
   no enzyme is linked to this step in the database
16. NAD+ + 3-oxo-2-(cis-2'-pentenyl)-cyclopentane-1-(3R-hydroxybutanoyl)-CoA => NADH + H+ + 3-oxo-2-(cis-2'-pentenyl)-cyclopentane-1-(3-oxobutanoyl)-CoA (EC 1.1.1.35; RXN-10703)
   no enzyme is linked to this step in the database
17. 3-oxo-2-(cis-2'-pentenyl)-cyclopentane-1-(3-oxobutanoyl)-CoA + coenzyme A => (+)-7-epi-jasmonoyl-CoA + acetyl-CoA (EC 2.3.1.16; RXN-10701)
   no enzyme is linked to this step in the database
18. (+)-7-epi-jasmonoyl-CoA + H2O => H+ + (+)-7-epi-jasmonate + coenzyme A (EC 3.1.2.20; RXN-10708)
   enzyme: acyl-CoA hydrolase, encoded by Zm00035ab021460, Zm00035ab021470, Zm00035ab025060, Zm00035ab037690, Zm00035ab042440, Zm00035ab084850, Zm00035ab105470, Zm00035ab122640, Zm00035ab169610, Zm00035ab316620, Zm00035ab318290, Zm00035ab352270, Zm00035ab439660, Zm00035ab446080, Zm00035ab451860, Zm00035ab453650
19. (+)-7-epi-jasmonate <=> (-)-jasmonate (RXN-745; spontaneous)

Genes (72): Zm00035ab006380, Zm00035ab036180, Zm00035ab069080, Zm00035ab084090, Zm00035ab212780, Zm00035ab244530, Zm00035ab244540, Zm00035ab440260, Zm00035ab009950, Zm00035ab060170, Zm00035ab211930, Zm00035ab220890, Zm00035ab414310, Zm00035ab021220, Zm00035ab408160, Zm00035ab041350, Zm00035ab084500, Zm00035ab135960, Zm00035ab182440, Zm00035ab290020, Zm00035ab369710, Zm00035ab386860, Zm00035ab386890, Zm00035ab017600, Zm00035ab017610, Zm00035ab085730, Zm00035ab085740, Zm00035ab127150, Zm00035ab152580, Zm00035ab172580, Zm00035ab175220, Zm00035ab269980, Zm00035ab292910, Zm00035ab390060, Zm00035ab393770, Zm00035ab462510, Zm00035ab023500, Zm00035ab119390, Zm00035ab119540, Zm00035ab119570, Zm00035ab210260, Zm00035ab245540, Zm00035ab245550, Zm00035ab258430, Zm00035ab258440, Zm00035ab296750, Zm00035ab331410, Zm00035ab353570, Zm00035ab383310, Zm00035ab060980, Zm00035ab180710, Zm00035ab229470, Zm00035ab238680, Zm00035ab245650, Zm00035ab269150, Zm00035ab360000, Zm00035ab021460, Zm00035ab021470, Zm00035ab025060, Zm00035ab037690, Zm00035ab042440, Zm00035ab084850, Zm00035ab105470, Zm00035ab122640, Zm00035ab169610, Zm00035ab316620, Zm00035ab318290, Zm00035ab352270, Zm00035ab439660, Zm00035ab446080, Zm00035ab451860, Zm00035ab453650
